# Glycolysis / Gluconeogenesis - Chitinirhabdus sediminis
KEGG pathway cses00010
Organism: Chitinirhabdus sediminis (Prokaryotes > Bacteria > Betaproteobacteria > Chitinirhabdus)
Projected from a reference pathway through KEGG orthologs, so not all of it need apply to this organism.
Only part of this genome's gene assignments is listed here.
Class: Metabolism > Carbohydrate metabolism

Reactions
* D-Glyceraldehyde 3-phosphate <=> 3-Phospho-D-glyceroyl phosphate. D-Glyceraldehyde 3-phosphate + Orthophosphate + NAD+ <=> 3-Phospho-D-glyceroyl phosphate + NADH + H+ (R01061, EC 1.2.1.12). Catalysed by glyceraldehyde 3-phosphate dehydrogenase (phosphorylating): gap (ACTSKR_13675).
* Phosphoenolpyruvate => Pyruvate. ATP + Pyruvate <=> ADP + Phosphoenolpyruvate (R00200, EC 2.7.1.40). Catalysed by pyruvate kinase: pyk (ACTSKR_07100).
* Enzyme N6-(dihydrolipoyl)lysine <=> Enzyme N6-(lipoyl)lysine. Enzyme N6-(dihydrolipoyl)lysine + NAD+ <=> Enzyme N6-(lipoyl)lysine + NADH + H+ (R07618, EC 1.8.1.4). Catalysed by dihydrolipoyl dehydrogenase: lpdA (ACTSKR_13720).
* Acetate => Acetyl-CoA. ATP + Acetate + CoA <=> AMP + Diphosphate + Acetyl-CoA (R00235, EC 6.2.1.1). Catalysed by acetyl-CoA synthetase: acs (ACTSKR_04815).
* Ethanol <=> Acetaldehyde. Ethanol + NAD+ <=> Acetaldehyde + NADH + H+ (R00754, EC 1.1.1.1). Catalysed by acetaldehyde dehydrogenase / alcohol dehydrogenase: adhE (ACTSKR_09465).
* D-Glucose => alpha-D-Glucose 6-phosphate. Protein N(pi)-phospho-L-histidine + D-Glucose <=> Protein histidine + alpha-D-Glucose 6-phosphate (R02738, EC 2.7.1.199). Catalysed by glucose PTS system EIICB or EIICBA component: ptsG (ACTSKR_01165).
